D-tagatose 6-phosphate degradation in Alloacidobacterium dinghuense

Class: Carbohydrate metabolism. Proteins placed by automatic annotation (unreviewed entries).

Sub-pathway: D-glyceraldehyde 3-phosphate and glycerone phosphate from D-tagatose 6-phosphate
Step 2 of 2: tagatose-bisphosphate aldolase (EC 4.1.2.40). Genes: H7849_02320 (A0A7G8BJY7)
  D-tagatofuranose 1,6-bisphosphate = D-glyceraldehyde 3-phosphate + dihydroxyacetone phosphate [RHEA:22948]
